Organism: Pisum sativum
Source: MapMan bin assignment (PLAZA 5.0)

Polypeptide (2):
Psat4g087360, Psat4g087640

Receptor (2):
Psat7g145280, Psat5g091280

MapMan bin: Phytohormone action > signalling peptides > NCRP (non-cysteine-rich-peptide) category > CEP-peptide activity
Identifier: 11.10.1.3
Parent bin: Phytohormone action > signalling peptides > NCRP (non-cysteine-rich-peptide) category
Child terms with annotated genes: Phytohormone action > signalling peptides > NCRP (non-cysteine-rich-peptide) category > CEP-peptide activity > CEP-precursor polypeptide (2); Phytohormone action > signalling peptides > NCRP (non-cysteine-rich-peptide) category > CEP-peptide activity > CEP-peptide receptor (CEPR) (2)
